Organism: Amborella trichopoda
Source: MapMan bin assignment (PLAZA 5.0)

Genes assigned to this bin (2):
- ATR0796G235
- ATR0776G073

MapMan bin: RNA biosynthesis > RNA polymerase II-dependent transcription > transcription co-activation > SAGA complex > HAT histone acetyltransferase module > component ADA3
Identifier: 15.3.4.3.1.3
Parent bin: RNA biosynthesis > RNA polymerase II-dependent transcription > transcription co-activation > SAGA complex > HAT histone acetyltransferase module
